Minicystis-rosea (paromita98/RECONSTRUCTION-OF-GENOME-SCALE-METABOLIC-MODEL): adipate biosynthesis
Organism: Minicystis rosea
44 reactions and 6 genes.

reaction | equation | compartment | EC | gene rule | PMID
Succinate:CoA ligase (ADP-forming) | ATP + CoA + Succinate <=> ADP + Phosphate + Succinyl-CoA | cytosol | 6.2.1.5 | NZ_CP016211_1_10064268_10063198 | -
Succinyl-CoA:acetyl-CoA C-acyltransferase | CoA + 3-Oxoadipyl-CoA => Acetyl-CoA + Succinyl-CoA | cytosol | 2.3.1.16 | NZ_CP016211_1_11582027_11580759 or NZ_CP016211_1_11746263_11747450 | -
(S)-3-Hydroxybutanoyl-CoA:NAD+ oxidoreductase | NAD + (S)-3-Hydroxybutyryl-CoA <=> H+ + NADH + Acetoacetyl-CoA | cytosol | 1.1.1.35 | NZ_CP016211_1_11580693_11578555 or NZ_CP016211_1_3588381_3586222 | -
Itaconate:CoA ligase (ADP-forming) | H+ + ATP + CoA + Itaconate <=> ADP + Phosphate + Itaconyl-CoA | cytosol | 6.2.1.5 | NZ_CP016211_1_10064268_10063198 | -
3-Hydroxypropionyl-CoA hydro-lyase | 3-Hydroxypropanoyl-CoA <=> H2O + Acrylyl-CoA | cytosol | 4.2.1.17 | NZ_CP016211_1_11580693_11578555 or NZ_CP016211_1_3588339_3586228 | -
3-Hydroxyisopentyl-CoA hydro-lyase | 3-Hydroxyisovaleryl-CoA <=> H+ + H2O + Dimethylacryloyl-CoA | cytosol | 4.2.1.17 | NZ_CP016211_1_11580693_11578555 or NZ_CP016211_1_3588339_3586228 | -
(S)-3-Hydroxydodecanoyl-CoA hydro-lyase | (S)-3-Hydroxydodecanoyl-CoA <=> H2O + (2E)-Dodecenoyl-CoA | cytosol | 4.2.1.74 | NZ_CP016211_1_11580693_11578555 or NZ_CP016211_1_3588339_3586228 | -
(2S,3S)-3-Hydroxy-2-methylbutanoyl-CoA hydro-liase | 2-methyl-3-hydroxy-butyryl-CoA <=> H2O + Tiglyl-CoA | cytosol | 4.2.1.17 | NZ_CP016211_1_11580693_11578555 or NZ_CP016211_1_3588339_3586228 | -
Enoyl-CoA-hydratase-1 | H+ + H2O + Tiglyl-CoA <=> 3-Hydroxy-2-methyl-butyryl-CoA | cytosol | 4.2.1.17 | NZ_CP016211_1_11580693_11578555 or NZ_CP016211_1_3588339_3586228 | -
(S)-3-Hydroxyisobutyryl-CoA hydro-lyase | H2O + Methacrylyl-CoA <=> (S)-3-Hydroxyisobutyryl-CoA | cytosol | 4.2.1.17 | NZ_CP016211_1_11580693_11578555 or NZ_CP016211_1_3588339_3586228 | -
(S)-3-Hydroxyhexadecanoyl-CoA:NAD+ oxidoreductase | NAD + (S)-3-Hydroxyhexadecanoyl-CoA <=> H+ + NADH + 3-Oxopalmitoyl-CoA | cytosol | 1.1.1.35 | NZ_CP016211_1_11580693_11578555 or NZ_CP016211_1_3588381_3586222 | -
(S)-3-Hydroxyhexadecanoyl-CoA hydro-lyase | (S)-3-Hydroxyhexadecanoyl-CoA <=> H2O + (2E)-Hexadecenoyl-CoA | cytosol | 4.2.1.74 | NZ_CP016211_1_11580693_11578555 or NZ_CP016211_1_3588339_3586228 | -
(S)-3-Hydroxydodecanoyl-CoA:NAD+ oxidoreductase | NAD + (S)-3-Hydroxydodecanoyl-CoA <=> H+ + NADH + 3-Oxododecanoyl-CoA | cytosol | 1.1.1.35 | NZ_CP016211_1_11580693_11578555 or NZ_CP016211_1_3588381_3586222 | -
(S)-Hydroxydecanoyl-CoA:NAD+ oxidoreductase | NAD + (S)-Hydroxydecanoyl-CoA <=> H+ + NADH + 3-Oxodecanoyl-CoA | cytosol | 1.1.1.35 | NZ_CP016211_1_11580693_11578555 or NZ_CP016211_1_3588381_3586222 | -
(S)-Hydroxydecanoyl-CoA hydro-lyase | (S)-Hydroxydecanoyl-CoA <=> H2O + (2E)-Decenoyl-CoA | cytosol | 4.2.1.74 | NZ_CP016211_1_11580693_11578555 or NZ_CP016211_1_3588339_3586228 | -
(S)-Hydroxyoctanoyl-CoA:NAD+ oxidoreductase | NAD + (S)-Hydroxyoctanoyl-CoA <=> H+ + NADH + 3-Oxooctanoyl-CoA | cytosol | 1.1.1.35 | NZ_CP016211_1_11580693_11578555 or NZ_CP016211_1_3588381_3586222 | -
(S)-Hydroxyoctanoyl-CoA hydro-lyase | (S)-Hydroxyoctanoyl-CoA <=> H2O + (2E)-Octenoyl-CoA | cytosol | 4.2.1.74 | NZ_CP016211_1_11580693_11578555 or NZ_CP016211_1_3588339_3586228 | -
(S)-Hydroxyhexanoyl-CoA:NAD+ oxidoreductase | NAD + (S)-Hydroxyhexanoyl-CoA <=> H+ + NADH + 3-Oxohexanoyl-CoA | cytosol | 1.1.1.35 | NZ_CP016211_1_11580693_11578555 or NZ_CP016211_1_3588381_3586222 | -
(S)-Hydroxyhexanoyl-CoA hydro-lyase | (S)-Hydroxyhexanoyl-CoA <=> H2O + (2E)-Hexenoyl-CoA | cytosol | 4.2.1.74 | NZ_CP016211_1_11580693_11578555 or NZ_CP016211_1_3588339_3586228 | -
3alpha,7alpha,24-trihydroxy-5beta-cholestanoyl-CoA:NAD+ oxidoreductase | NAD + 3alpha,7alpha,24-Trihydroxy-5beta-cholestanoyl-CoA <=> H+ + NADH + 3alpha,7alpha-Dihydroxy-5beta-24-oxocholestanoyl-CoA | cytosol | 1.1.1.35 | NZ_CP016211_1_11580693_11578555 or NZ_CP016211_1_3588381_3586222 | -
3alpha,7alpha,12alpha,24-tetrahydroxy-5beta-cholestanoyl-CoA:NAD+ oxidoreductase | NAD + 3alpha,7alpha,12alpha,24-Tetrahydroxy-5beta-cholestanoyl-CoA <=> H+ + NADH + 3alpha,7alpha,12alpha-Trihydroxy-5beta-24-oxocholestanoyl-CoA | cytosol | 1.1.1.35 | NZ_CP016211_1_11580693_11578555 or NZ_CP016211_1_3588381_3586222 | -
3alpha,7alpha,12alpha,24-tetrahydroxy-5beta-cholestanoyl-CoA:NAD+ oxidoreductase | NAD + (24R,25R)-3alpha,7alpha,12alpha,24-Tetrahydroxy-5beta-cholestan-26- oyl-CoA <=> H+ + NADH + 3alpha,7alpha,12alpha-Trihydroxy-5beta-24-oxocholestanoyl-CoA | cytosol | 1.1.1.35 | NZ_CP016211_1_11580693_11578555 or NZ_CP016211_1_3588381_3586222 | -
(3S)-3-Hydroxyacyl-CoA:NAD+ oxidoreductase | NAD + (Hydroxymethylphenyl)succinyl-CoA <=> H+ + NADH + Benzoylsuccinyl-CoA | cytosol | 1.1.1.35 | NZ_CP016211_1_11580693_11578555 or NZ_CP016211_1_3588381_3586222 | -
cis-2-Methyl-5-isopropylhexa-2,5-dienoyl-CoA hydro-lyase | H2O + cis-2-Methyl-5-isopropylhexa-2,5-dienoyl-CoA <=> 3-Hydroxy-2,6-dimethyl-5-methylene-heptanoyl-CoA | cytosol | 4.2.1.17 | NZ_CP016211_1_11580693_11578555 or NZ_CP016211_1_3588339_3586228 | -
trans-2-Methyl-5-isopropylhexa-2,5-dienoyl-CoA hydro-lyase | H2O + trans-2-Methyl-5-isopropylhexa-2,5-dienoyl-CoA <=> 3-Hydroxy-2,6-dimethyl-5-methylene-heptanoyl-CoA | cytosol | 4.2.1.17 | NZ_CP016211_1_11580693_11578555 or NZ_CP016211_1_3588339_3586228 | -
(S)-3-hydroxyacyl-CoA:NAD+ oxidoreductase | H+ + NADH + 3-Oxoadipyl-CoA => NAD + (3S)-3-Hydroxyadipyl-CoA | cytosol | 1.1.1.35 | NZ_CP016211_1_11580693_11578555 or NZ_CP016211_1_3588381_3586222 | -
(3S)-3-hydroxyacyl-CoA hydro-lyase | H2O + 5-Carboxy-2-pentenoyl-CoA <=> H+ + (3S)-3-Hydroxyadipyl-CoA | cytosol | 4.2.1.17 | NZ_CP016211_1_11580693_11578555 or NZ_CP016211_1_3588339_3586228 | -
(3S)-3-Hydroxyacyl-CoA:NAD+ oxidoreductase | NAD + (S)-3-Hydroxyacyl-CoA <=> H+ + NADH + 3-Oxoacyl-CoA | cytosol | 1.1.1.35 | NZ_CP016211_1_11580693_11578555 or NZ_CP016211_1_3588381_3586222 | -
(3S)-3-Hydroxyacyl-CoA hydro-lyase | (S)-3-Hydroxyacyl-CoA <=> H2O + trans-2-Enoyl-CoA | cytosol | 4.2.1.74 | NZ_CP016211_1_11580693_11578555 or NZ_CP016211_1_3588339_3586228 | -
(3R)-3-Hydroxyacyl-CoA hydro-lyase | (R)-3-Hydroxyacyl-CoA <=> H2O + cis-2,3-Dehydroacyl-CoA | cytosol | 4.2.1.17 | NZ_CP016211_1_11580693_11578555 or NZ_CP016211_1_3588339_3586228 | -
(S)-3-Hydroxytetradecanoyl-CoA:NAD+ oxidoreductase | H+ + NADH + 3-Oxotetradecanoyl-CoA => NAD + (S)-3-Hydroxytetradecanoyl-CoA | cytosol | 1.1.1.35 | NZ_CP016211_1_11580693_11578555 or NZ_CP016211_1_3588381_3586222 | -
(S)-3-Hydroxytetradecanoyl-CoA hydro-lyase | (S)-3-Hydroxytetradecanoyl-CoA <=> H2O + (2E)-Tetradecenoyl-CoA | cytosol | 4.2.1.74 | NZ_CP016211_1_11580693_11578555 or NZ_CP016211_1_3588339_3586228 | -
rxn07679 | 3-Hydroxy-OPC8-CoA <=> H2O + trans-2-Enoyl-OPC8-CoA | cytosol | 4.2.1.74 | NZ_CP016211_1_11580693_11578555 or NZ_CP016211_1_3588339_3586228 | -
rxn07680 | NAD + 3-Hydroxy-OPC8-CoA <=> H+ + NADH + 3-Oxo-OPC8-CoA | cytosol | 1.1.1.35 | NZ_CP016211_1_11580693_11578555 or NZ_CP016211_1_3588381_3586222 | -
rxn07683 | 3-Hydroxy-OPC6-CoA <=> H2O + trans-2-Enoyl-OPC6-CoA | cytosol | 4.2.1.74 | NZ_CP016211_1_11580693_11578555 or NZ_CP016211_1_3588339_3586228 | -
rxn07684 | NAD + 3-Hydroxy-OPC6-CoA <=> H+ + NADH + 3-Oxo-OPC6-CoA | cytosol | 1.1.1.35 | NZ_CP016211_1_11580693_11578555 or NZ_CP016211_1_3588381_3586222 | -
rxn07687 | 3-Hydroxy-OPC4-CoA <=> H2O + trans-2-Enoyl-OPC4-CoA | cytosol | 4.2.1.74 | NZ_CP016211_1_11580693_11578555 or NZ_CP016211_1_3588339_3586228 | -
rxn07688 | NAD + 3-Hydroxy-OPC4-CoA <=> H+ + NADH + 3-Oxo-OPC4-CoA | cytosol | 1.1.1.35 | NZ_CP016211_1_11580693_11578555 or NZ_CP016211_1_3588381_3586222 | -
3-hydroxy-5-methylhex-4-enoyl-CoA hydro-lyase | H2O + (2E)-5-Methylhexa-2,4-dienoyl-CoA <=> 3-Hydroxy-5-methylhex-4-enoyl-CoA | cytosol | 4.2.1.17 | NZ_CP016211_1_11580693_11578555 or NZ_CP016211_1_3588339_3586228 | -
3-hydroxy-5-methylhex-4-enoyl-CoA:NAD+ oxidoreductase | NAD + 3-Hydroxy-5-methylhex-4-enoyl-CoA <=> H+ + NADH + 5-Methyl-3-oxo-4-hexenoyl-CoA | cytosol | 1.1.1.35 | NZ_CP016211_1_11580693_11578555 or NZ_CP016211_1_3588381_3586222 | -
3-hydroxyacyl-CoA dehydratase (3-hydroxyoctadecanoyl-CoA) | (S)-3-Hydroxyoctadecanoyl-CoA <=> H2O + (2E)-Octadecenoyl-CoA | cytosol | 4.2.1.17 | NZ_CP016211_1_11580693_11578555 or NZ_CP016211_1_3588339_3586228 | -
3-hydroxyacyl-CoA dehydrogenase (3-oxooctadecanoyl-CoA) | NAD + (S)-3-Hydroxyoctadecanoyl-CoA => H+ + NADH + 3-Oxostearoyl-CoA | cytosol | 1.1.1.35 | NZ_CP016211_1_11580693_11578555 or NZ_CP016211_1_3588381_3586222 | -
Enoyl-CoA hydratase | H+ + H2O + Methacrylyl-CoA <=> 3-Hydroxyisobutyryl-CoA | cytosol | 4.2.1.17 | NZ_CP016211_1_11580693_11578555 or NZ_CP016211_1_3588339_3586228 | -
3-Hydroxy-2-methylpropanoate:NAD+ oxidoreductase | NAD + (2R)-3-hydroxy-2-methylpropanoate <=> H+ + NADH + (2S)-2-methyl-3-oxopropanoate | cytosol | 1.1.1.35 | NZ_CP016211_1_11580693_11578555 or NZ_CP016211_1_3588381_3586222 | -

Genes: NZ_CP016211_1_10064268_10063198, NZ_CP016211_1_11582027_11580759, NZ_CP016211_1_11746263_11747450, NZ_CP016211_1_11580693_11578555, NZ_CP016211_1_3588381_3586222, NZ_CP016211_1_3588339_3586228